3,4-dihydroxybenzoate biosynthesis in Streptomyces lincolnensis

Class: Aromatic compound metabolism. Proteins placed by automatic annotation (unreviewed entries).

Sub-pathway: 3,4-dihydroxybenzoate from 3-dehydroquinate
Step 2 of 2: 3-dehydroshikimate dehydratase (EC 4.2.1.118). Genes: SLINC_7057 (A0A1B1ML09)
  3-dehydroshikimate = 3,4-dihydroxybenzoate + H2O [RHEA:24848]
